Organism: Chenopodium quinoa
Source: MapMan bin assignment (MapMan store resource 546)

Genes assigned to this bin (2):
- aur62002700-ra
- aur62031679-ra

MapMan bin: Redox homeostasis > tocopherol biosynthesis > phytol kinase (VTE5)
Identifier: 10.6.7
Parent bin: Redox homeostasis > tocopherol biosynthesis
